ecModel_batch_curated (Yeast-Species-GEMs, ec_Eremothecium_sinecaudum_GEM): Reactions with no subsystem (part 3 of 15)
Organism: Eremothecium sinecaudum
2982 reactions and 502 genes.

427. GDP-D-mannose:D-Man-alpha-(1->3)-D-Man-beta-(1->4)-D-GlcNAc-beta-(1->4)-D-GlcNAc-diphosphodolichol alpha-6-mannosyltransferase, EC 2.4.1.132, 2.4.1.257
   GDP-alpha-D-mannose + G00004 -> H+ + GDP + G00005  (endoplasmic reticulum)
   Genes: ALG2 [A0A0X8HTW5_9SACH]

428. GDP-mannose:glycolipid 1,2-alpha-D-mannosyltransferase, EC 2.4.1.131
   2 GDP-alpha-D-mannose + G00005 -> 2 H+ + 2 GDP + G10526  (endoplasmic reticulum)
   Genes: ALG11 [A0A109UXC0_9SACH]

429. GDP-mannose:glycolipid 1,2-alpha-D-mannosyltransferase, EC 2.4.1.131
   2 GDP-alpha-D-mannose + G10526 -> 2 H+ + 2 GDP + G00006  (endoplasmic reticulum)
   Genes: ALG11 [A0A109UXC0_9SACH]

430. GDP-mannose:glycolipid 1,2-alpha-D-mannosyltransferase (reversible), EC 2.4.1.131
   2 H+ + 2 GDP + G00006 -> 2 GDP-alpha-D-mannose + G10526  (endoplasmic reticulum)
   Genes: ALG11 [A0A109UXC0_9SACH]

431. GDP-mannose:glycolipid 1,2-alpha-D-mannosyltransferase (reversible), EC 2.4.1.131
   2 H+ + 2 GDP + G10526 -> 2 GDP-alpha-D-mannose + G00005  (endoplasmic reticulum)
   Genes: ALG11 [A0A109UXC0_9SACH]

432. GDP-D-mannose:D-Man-alpha-(1->3)-D-Man-beta-(1->4)-D-GlcNAc-beta-(1->4)-D-GlcNAc-diphosphodolichol alpha-6-mannosyltransferase (reversible), EC 2.4.1.132, 2.4.1.257
   H+ + GDP + G00005 -> GDP-alpha-D-mannose + G00004  (endoplasmic reticulum)
   Genes: ALG2 [A0A0X8HTW5_9SACH]

433. Alpha-1,3/1,6-mannosyltransferase ALG2 (EC 2.4.1.132) (EC 2.4.1.257) (Asparagine-linked glycosylation protein 2) (GDP-Man:Man(1)GlcNAc(2)-PP-Dol alpha-1,3-mannosyltransferase) (GDP-Man:Man(1)GlcNAc(2)-PP-dolichol mannosyltransferase) (GDP-Man:Man(2)GlcNAc(2)-PP-Dol alpha-1,6-mannosyltransferase) (reversible)
   H+ + GDP + G00004 -> GDP-alpha-D-mannose + G00003  (endoplasmic reticulum)
   Genes: ALG2 [A0A0X8HTW5_9SACH]

434. alpha 1,2-mannosyloligosaccharide alpha-D-mannohydrolase (reversible) (arm)
   G10694 + D-mannose -> pmet_r_4272_REV  (endoplasmic reticulum)
   Genes: MNS1 [A0A0X8HV58_9SACH] or MNL2 [A0A0X8HRQ6_9SACH]

435. alpha 1,2-mannosyloligosaccharide alpha-D-mannohydrolase (reversible) (No1)
   1.0288e-10 prot_A0A0X8HV58 [cytoplasm] + pmet_r_4272_REV [endoplasmic reticulum] -> H2O [endoplasmic reticulum] + G00011 [endoplasmic reticulum]
   Genes: MNS1 [A0A0X8HV58_9SACH]

436. alpha 1,2-mannosyloligosaccharide alpha-D-mannohydrolase (reversible) (No2)
   1.0288e-10 prot_A0A0X8HRQ6 [cytoplasm] + pmet_r_4272_REV [endoplasmic reticulum] -> H2O [endoplasmic reticulum] + G00011 [endoplasmic reticulum]
   Genes: MNL2 [A0A0X8HRQ6_9SACH]

437. alpha 1,2-mannosyloligosaccharide alpha-D-mannohydrolase (No2)
   1.0288e-10 prot_A0A0X8HRQ6 [cytoplasm] + pmet_r_4272 [endoplasmic reticulum] -> G10694 [endoplasmic reticulum] + D-mannose [endoplasmic reticulum]
   Genes: MNL2 [A0A0X8HRQ6_9SACH]

438. Endoplasmic reticulum mannosyl-oligosaccharide 1,2-alpha-mannosidase (EC 3.2.1.113) (ER alpha-1,2-mannosidase) (Man(9)-alpha-mannosidase) (reversible) (No2)
   1.0288e-10 prot_A0A0X8HRQ6 [cytoplasm] + pmet_r_4271_REV [endoplasmic reticulum] -> 4 H2O [endoplasmic reticulum] + G00011 [endoplasmic reticulum]
   Genes: MNL2 [A0A0X8HRQ6_9SACH]

439. Endoplasmic reticulum mannosyl-oligosaccharide 1,2-alpha-mannosidase (EC 3.2.1.113) (ER alpha-1,2-mannosidase) (Man(9)-alpha-mannosidase) (No2)
   pmet_r_4271 [endoplasmic reticulum] + 1.0288e-10 prot_A0A0X8HRQ6 [cytoplasm] -> G00012 [endoplasmic reticulum] + 4 D-mannose [endoplasmic reticulum]
   Genes: MNL2 [A0A0X8HRQ6_9SACH]

440. UDP-D-glucose transport (reversible)
   UDP-D-glucose [endoplasmic reticulum] -> UDP-D-glucose [cytoplasm]

441. 1,6-beta-glucan synthase
   UDP-D-glucose [cytoplasm] -> (1->6)-beta-D-glucan [cell envelope] + H+ [cytoplasm] + UDP [cytoplasm]
   Genes: SKN1 [A0A0X8HVB2_9SACH] or KRE6 [YPR159W]

442. carbohydrate pseudoreaction
   0.615456 (1->3)-beta-D-glucan [cell envelope] + 0.205635 (1->6)-beta-D-glucan [cell envelope] + 0.297168 glycogen [cytoplasm] + 0.58456 mannan [cytoplasm] + 0.113695 trehalose [cytoplasm] -> carbohydrate [cytoplasm]

443. UDP-D-glucose transport
   UDP-D-glucose [cytoplasm] -> UDP-D-glucose [endoplasmic reticulum]

444. UDP-glucose:ergosterol glucosyltransferase (No1)
   ergosterol + UDP-D-glucose + 5.848e-07 prot_A0A120K1M6 -> ergosterol 3-beta-D-glucoside + H+ + UDP  (cytoplasm)
   Genes: ATG26 [A0A120K1M6_9SACH]

445. nucleoside-diphosphatase (GDP), Golgi, EC 3.6.1.42
   GDP + H2O -> GMP + H+ + phosphate  (Golgi)
   Genes: GDA1 [A0A0X8HTI1_9SACH]

446. GDP-mannose antiport
   GDP-alpha-D-mannose [cytoplasm] + GMP [Golgi] -> GDP-alpha-D-mannose [Golgi] + GMP [cytoplasm]
   Genes: VRG4 [A0A109V052_9SACH]

447. GDP-alpha-D-mannose transport (reversible)
   GDP-alpha-D-mannose [Golgi] -> GDP-alpha-D-mannose [cytoplasm]
   Genes: VRG4 [A0A109V052_9SACH]

448. GDP-alpha-D-mannose transport
   GDP-alpha-D-mannose [cytoplasm] -> GDP-alpha-D-mannose [Golgi]
   Genes: VRG4 [A0A109V052_9SACH]

449. GMP transport via proton symport (reversible)
   GMP [cytoplasm] + H+ [cytoplasm] -> H+ [extracellular] + GMP [extracellular]

450. GMP transport via proton symport
   H+ [extracellular] + GMP [extracellular] -> GMP [cytoplasm] + H+ [cytoplasm]

451. thioredoxin, EC 1.11.1.15
   hydrogen peroxide + TRX1 -> 2 H2O + TRX1 disulphide  (nucleus)
   Genes: (TRX2 [A0A120K0T5_9SACH] and DOT5 [A0A0X8HSN2_9SACH]) or (DOT5 [A0A0X8HSN2_9SACH] and TRX1 [YLR043C])

452. spontaneous kynurenic acid to quinaldic acid
   kynurenic acid -> quinaldic acid  (cytoplasm)

453. spontaneous 2-amino-3-carboxymuconate-6-semialdehyde to quinolinate
   2-amino-3-carboxymuconate-6-semialdehyde -> H2O + quinolinate  (cytoplasm)

454. quinolinate transport
   quinolinate [cytoplasm] -> quinolinate [mitochondrion]

455. quinolinate transport (reversible)
   quinolinate [mitochondrion] -> quinolinate [cytoplasm]

456. 2-enoyl-CoA hydratase (3-hydroxydecanoyl-CoA), EC 1.1.1.n12, 4.2.1.119
   H2O + trans-dec-2-enoyl-CoA -> (R)-3-hydroxydecanoyl-CoA  (peroxisome)
   Genes: FOX2 [A0A0X8HVH9_9SACH]

457. 3-hydroxyacyl-CoA dehydrogenase (3-oxodecanoyl-CoA), EC 1.1.1.n12, 4.2.1.119
   (R)-3-hydroxydecanoyl-CoA + NAD -> 3-oxodecanoyl-CoA + H+ + NADH  (peroxisome)
   Genes: FOX2 [A0A0X8HVH9_9SACH]

458. 2-enoyl-CoA hydratase (3-hydroxydodecanoyl-CoA), EC 1.1.1.n12, 4.2.1.119
   H2O + trans-dodec-2-enoyl-CoA -> (R)-3-hydroxylauroyl-CoA  (peroxisome)
   Genes: FOX2 [A0A0X8HVH9_9SACH]

459. 3-hydroxyacyl-CoA dehydrogenase (3-oxododecanoyl-CoA), EC 1.1.1.n12, 4.2.1.119
   (R)-3-hydroxylauroyl-CoA + NAD -> 3-oxolauroyl-CoA + H+ + NADH  (peroxisome)
   Genes: FOX2 [A0A0X8HVH9_9SACH]

460. 2-enoyl-CoA hydratase (3-hydroxytetradecanoyl-CoA), EC 1.1.1.n12, 4.2.1.119
   H2O + trans-tetradec-2-enoyl-CoA -> (S)-3-hydroxytetradecanoyl-CoA  (peroxisome)
   Genes: FOX2 [A0A0X8HVH9_9SACH]

461. 3-hydroxyacyl-CoA dehydrogenase (3-oxotetradecanoyl-CoA), EC 1.1.1.n12, 4.2.1.119
   (S)-3-hydroxytetradecanoyl-CoA + NAD -> 3-oxotetradecanoyl-CoA + H+ + NADH  (peroxisome)
   Genes: FOX2 [A0A0X8HVH9_9SACH]

462. 2-enoyl-CoA hydratase (3-hydroxyhexadecanoyl-CoA), EC 1.1.1.n12, 4.2.1.119
   H2O + hexadec-2-enoyl-CoA -> (S)-3-hydroxypalmitoyl-CoA  (peroxisome)
   Genes: FOX2 [A0A0X8HVH9_9SACH]

463. 3-hydroxyacyl-CoA dehydrogenase (3-oxohexadecanoyl-CoA), EC 1.1.1.n12, 4.2.1.119
   (S)-3-hydroxypalmitoyl-CoA + NAD -> 3-oxopalmitoyl-CoA + H+ + NADH  (peroxisome)
   Genes: FOX2 [A0A0X8HVH9_9SACH]

464. 2-enoyl-CoA hydratase (3-hydroxyoctadecanoyl-CoA), EC 1.1.1.n12, 4.2.1.119
   H2O + trans-octadec-2-enoyl-CoA -> 3-hydroxyoctadecanoyl-CoA  (peroxisome)
   Genes: FOX2 [A0A0X8HVH9_9SACH]

465. 3-hydroxyacyl-CoA dehydrogenase (3-oxooctadecanoyl-CoA), EC 1.1.1.n12, 4.2.1.119
   3-hydroxyoctadecanoyl-CoA + NAD -> 3-oxooctadecanoyl-CoA + H+ + NADH  (peroxisome)
   Genes: FOX2 [A0A0X8HVH9_9SACH]

466. 2-enoyl-CoA hydratase (3-hydroxyhexacosanoyl-CoA), EC 1.1.1.n12, 4.2.1.119
   H2O + trans-hexacos-2-enoyl-CoA -> (S)-3-hydroxyhexacosanoyl-CoA  (peroxisome)
   Genes: FOX2 [A0A0X8HVH9_9SACH]

467. 3-hydroxyacyl-CoA dehydrogenase (3-oxohexacosanoyl-CoA), EC 1.1.1.n12, 4.2.1.119
   (S)-3-hydroxyhexacosanoyl-CoA + NAD -> 3-oxohexacosanoyl-CoA + H+ + NADH  (peroxisome)
   Genes: FOX2 [A0A0X8HVH9_9SACH]

468. 2-enoyl-CoA hydratase (3-hydroxybutanoyl-CoA), EC 1.1.1.n12, 4.2.1.119
   H2O + but-2-enoyl-CoA -> (R)-3-hydroxybutanoyl-CoA  (peroxisome)
   Genes: FOX2 [A0A0X8HVH9_9SACH]

469. 3-hydroxyacyl-CoA dehydrogenase (3-oxobutanoyl-CoA), EC 1.1.1.n12, 4.2.1.119
   NAD + (R)-3-hydroxybutanoyl-CoA -> H+ + NADH + acetoacetyl-CoA  (peroxisome)
   Genes: FOX2 [A0A0X8HVH9_9SACH]

470. 2-enoyl-CoA hydratase (3-hydroxyhexanoyl-CoA), EC 1.1.1.n12, 4.2.1.119
   H2O + trans-hex-2-enoyl-CoA -> (R)-3-hydroxyhexanoyl-CoA  (peroxisome)
   Genes: FOX2 [A0A0X8HVH9_9SACH]

471. 3-hydroxyacyl-CoA dehydrogenase (3-oxohexanoyl-CoA), EC 1.1.1.n12, 4.2.1.119
   NAD + (R)-3-hydroxyhexanoyl-CoA -> H+ + NADH + 3-oxohexanoyl-CoA  (peroxisome)
   Genes: FOX2 [A0A0X8HVH9_9SACH]

472. 2-enoyl-CoA hydratase (3-hydroxyoctanoyl-CoA), EC 1.1.1.n12, 4.2.1.119
   H2O + trans-oct-2-enoyl-CoA -> (R)-3-hydroxyoctanoyl-CoA  (peroxisome)
   Genes: FOX2 [A0A0X8HVH9_9SACH]

473. 3-hydroxyacyl-CoA dehydrogenase (3-oxooctanoyl-CoA), EC 1.1.1.n12, 4.2.1.119
   NAD + (R)-3-hydroxyoctanoyl-CoA -> H+ + NADH + 3-oxooctanoyl-CoA  (peroxisome)
   Genes: FOX2 [A0A0X8HVH9_9SACH]

474. 2-enoyl-CoA hydratase (3-hydroxyicosanoyl-CoA), EC 1.1.1.n12, 4.2.1.119
   H2O + trans-icos-2-enoyl-CoA -> (R)-3-hydroxyicosanoyl-CoA  (peroxisome)
   Genes: FOX2 [A0A0X8HVH9_9SACH]

475. 3-hydroxyacyl-CoA dehydrogenase (3-oxoicosanoyl-CoA), EC 1.1.1.n12, 4.2.1.119
   NAD + (R)-3-hydroxyicosanoyl-CoA -> H+ + NADH + 3-oxoicosanoyl-CoA  (peroxisome)
   Genes: FOX2 [A0A0X8HVH9_9SACH]

476. 2-enoyl-CoA hydratase (3-hydroxydocosanoyl-CoA), EC 1.1.1.n12, 4.2.1.119
   H2O + trans-docos-2-enoyl-CoA -> (R)-3-hydroxydocosanoyl-CoA  (peroxisome)
   Genes: FOX2 [A0A0X8HVH9_9SACH]

477. 3-hydroxyacyl-CoA dehydrogenase (3-oxodocosanoyl-CoA), EC 1.1.1.n12, 4.2.1.119
   NAD + (R)-3-hydroxydocosanoyl-CoA -> H+ + NADH + 3-oxodocosanoyl-CoA  (peroxisome)
   Genes: FOX2 [A0A0X8HVH9_9SACH]

478. 2-enoyl-CoA hydratase (3-hydroxytetracosanoyl-CoA), EC 1.1.1.n12, 4.2.1.119
   H2O + trans-tetracos-2-enoyl-CoA -> (R)-3-hydroxytetracosanoyl-CoA  (peroxisome)
   Genes: FOX2 [A0A0X8HVH9_9SACH]

479. 3-hydroxyacyl-CoA dehydrogenase (3-oxotetracosanoyl-CoA), EC 1.1.1.n12, 4.2.1.119
   NAD + (R)-3-hydroxytetracosanoyl-CoA -> H+ + NADH + 3-oxotetracosanoyl-CoA  (peroxisome)
   Genes: FOX2 [A0A0X8HVH9_9SACH]

480. 2-enoyl-CoA hydratase (3-hydroxy-cis-hexadec-9-enoyl-CoA), EC 1.1.1.n12, 4.2.1.119
   H2O + trans-2,cis-9-hexadecadienoyl-CoA -> (R)-3-hydroxy-cis-hexadec-9-enoyl-CoA  (peroxisome)
   Genes: FOX2 [A0A0X8HVH9_9SACH]

481. 3-hydroxyacyl-CoA dehydrogenase (3-oxo-cis-hexadec-9-enoyl-CoA), EC 1.1.1.n12, 4.2.1.119
   NAD + (R)-3-hydroxy-cis-hexadec-9-enoyl-CoA -> H+ + NADH + 3-oxo-cis-hexadec-9-enoyl-CoA  (peroxisome)
   Genes: FOX2 [A0A0X8HVH9_9SACH]

482. 2-enoyl-CoA hydratase (3-hydroxy-cis-tetradec-7-enoyl-CoA), EC 1.1.1.n12, 4.2.1.119
   H2O + trans-2,cis-7-tetradecadienoyl-CoA -> (R)-3-hydroxy-cis-tetradec-7-enoyl-CoA  (peroxisome)
   Genes: FOX2 [A0A0X8HVH9_9SACH]

483. 3-hydroxyacyl-CoA dehydrogenase (3-oxo-cis-tetradec-7-enoyl-CoA), EC 1.1.1.n12, 4.2.1.119
   NAD + (R)-3-hydroxy-cis-tetradec-7-enoyl-CoA -> H+ + NADH + 3-oxo-cis-tetradec-7-enoyl-CoA  (peroxisome)
   Genes: FOX2 [A0A0X8HVH9_9SACH]

484. 2-enoyl-CoA hydratase (3-hydroxy-cis-dodec-5-enoyl-CoA), EC 1.1.1.n12, 4.2.1.119
   H2O + trans-2,cis-5-dodecadienoyl-CoA -> (R)-3-hydroxy-cis-dodec-5-enoyl-CoA  (peroxisome)
   Genes: FOX2 [A0A0X8HVH9_9SACH]

485. 3-hydroxyacyl-CoA dehydrogenase (3-oxo-cis-dodec-5-enoyl-CoA), EC 1.1.1.n12, 4.2.1.119
   NAD + (R)-3-hydroxy-cis-dodec-5-enoyl-CoA -> H+ + NADH + 3-oxo-cis-dodec-5-enoyl-CoA  (peroxisome)
   Genes: FOX2 [A0A0X8HVH9_9SACH]

486. 2-enoyl-CoA hydratase (3-hydroxy-cis-octadec-9-enoyl-CoA), EC 1.1.1.n12, 4.2.1.119
   H2O + trans-2,cis-9-octadecadienoyl-CoA -> (R)-3-hydroxy-cis-octadec-9-enoyl-CoA  (peroxisome)
   Genes: FOX2 [A0A0X8HVH9_9SACH]

487. 3-hydroxyacyl-CoA dehydrogenase (3-oxo-cis-octadec-9-enoyl-CoA), EC 1.1.1.n12, 4.2.1.119
   NAD + (R)-3-hydroxy-cis-octadec-9-enoyl-CoA -> H+ + NADH + 3-oxo-cis-octadec-9-enoyl-CoA  (peroxisome)
   Genes: FOX2 [A0A0X8HVH9_9SACH]

488. 2-enoyl-CoA hydratase (3-hydroxy-cis-hexadec-7-enoyl-CoA), EC 1.1.1.n12, 4.2.1.119
   H2O + trans-2,cis-7-hexadecadienoyl-CoA -> (R)-3-hydroxy-cis-hexadec-7-enoyl-CoA  (peroxisome)
   Genes: FOX2 [A0A0X8HVH9_9SACH]

489. 3-hydroxyacyl-CoA dehydrogenase (3-oxo-cis-hexadec-7-enoyl-CoA), EC 1.1.1.n12, 4.2.1.119
   NAD + (R)-3-hydroxy-cis-hexadec-7-enoyl-CoA -> H+ + NADH + 3-oxo-cis-hexadec-7-enoyl-CoA  (peroxisome)
   Genes: FOX2 [A0A0X8HVH9_9SACH]

490. 2-enoyl-CoA hydratase (3-hydroxy-cis-tetradec-5-enoyl-CoA), EC 1.1.1.n12, 4.2.1.119
   H2O + trans-2,cis-5-tetradecadienoyl-CoA -> (R)-3-hydroxy-cis-tetradec-5-enoyl-CoA  (peroxisome)
   Genes: FOX2 [A0A0X8HVH9_9SACH]

491. 3-hydroxyacyl-CoA dehydrogenase (3-oxo-cis-tetradec-5-enoyl-CoA), EC 1.1.1.n12, 4.2.1.119
   NAD + (R)-3-hydroxy-cis-tetradec-5-enoyl-CoA -> H+ + NADH + 3-oxo-cis-tetradec-5-enoyl-CoA  (peroxisome)
   Genes: FOX2 [A0A0X8HVH9_9SACH]

492. delta(3,5)-delta(2,4)-dienoyl-CoA isomerase (trans-3,cis-5-dodecadienoyl-CoA), EC 5.3.3.-
   trans-3,cis-5-dodecadienoyl-CoA -> trans-2,trans-4-dodecadienoyl-CoA  (peroxisome)
   Genes: DCI1 [YOR180C]

493. delta(3,5)-delta(2,4)-dienoyl-CoA isomerase (trans-3,cis-5-tetradecadienoyl-CoA), EC 5.3.3.-
   trans-3,cis-5-tetradecadienoyl-CoA -> trans-2,trans-4-tetradecadienoyl-CoA  (peroxisome)
   Genes: DCI1 [YOR180C]

494. taurcholate via ABC system
   ATP [cytoplasm] + H2O [cytoplasm] + taurocholic acid [cytoplasm] -> ADP [cytoplasm] + H+ [cytoplasm] + phosphate [cytoplasm] + taurocholic acid [vacuole]
   Genes: YBT1 [A0A109UZX4_9SACH]

495. 4-aminobutyrate transport
   gamma-aminobutyrate [extracellular] + H+ [extracellular] -> gamma-aminobutyrate [cytoplasm] + H+ [cytoplasm]
   Genes: PUT4 [A0A120K213_9SACH]

496. adenine transport
   adenine [extracellular] + H+ [extracellular] -> adenine [cytoplasm] + H+ [cytoplasm]
   Genes: AW171_hschr31863 [A0A109UYK5_9SACH] or FCY21 [YER060W] or FCY22 [YER060W-A]

497. adenine transport
   adenine [cytoplasm] -> adenine [mitochondrion]

498. adenine transport (reversible)
   adenine [mitochondrion] -> adenine [cytoplasm]

499. adenosine transport
   adenosine [extracellular] + H+ [extracellular] -> adenosine [cytoplasm] + H+ [cytoplasm]
   Genes: FUN26 [A0A120K0U2_9SACH]

500. ADP/ATP transporter
   ADP [cytoplasm] + ATP [mitochondrion] -> ADP [mitochondrion] + ATP [cytoplasm]
   Genes: PET9 [A0A120K0V3_9SACH] or AAC3 [YBR085W]

501. ADP/ATP transporter
   ADP [peroxisome] + ATP [cytoplasm] + H+ [peroxisome] -> ADP [cytoplasm] + ATP [peroxisome] + H+ [cytoplasm]
   Genes: ANT1 [A0A109UZ18_9SACH]

502. allantoin uniport
   allantoin [extracellular] -> allantoin [cytoplasm]
   Genes: DAL4 [YIR028W]

503. ammonia transport
   ammonium [extracellular] -> ammonium [cytoplasm]
   Genes: AW171_hschr42591 [A0A120K279_9SACH] or MEP3 [YPR138C]

504. AMP/ATP transporter
   AMP [peroxisome] + ATP [cytoplasm] + H+ [peroxisome] -> AMP [cytoplasm] + ATP [peroxisome] + H+ [cytoplasm]
   Genes: ANT1 [A0A109UZ18_9SACH]

505. biotin uptake
   biotin [extracellular] + H+ [extracellular] -> biotin [cytoplasm] + H+ [cytoplasm]
   Genes: VHT1 [A0A109UVV9_9SACH]

506. coenzyme A transport
   CoA [cytoplasm] -> CoA [mitochondrion]
   Genes: LEU5 [A0A0X8HVP0_9SACH]

507. cytidine transport
   cytidine [extracellular] + H+ [extracellular] -> cytidine [cytoplasm] + H+ [cytoplasm]
   Genes: FUN26 [A0A120K0U2_9SACH]

508. cytosine transport
   cytosine [extracellular] + H+ [extracellular] -> cytosine [cytoplasm] + H+ [cytoplasm]
   Genes: AW171_hschr31863 [A0A109UYK5_9SACH] or FCY21 [YER060W] or FCY22 [YER060W-A]

509. fadH2 transport
   FADH2 [mitochondrion] -> FADH2 [cytoplasm]
   Genes: FLX1 [A0A109UY38_9SACH]

510. glutathione transport
   glutathione [extracellular] -> glutathione [cytoplasm]
   Genes: OPT1 [A0A109UYV3_9SACH]

511. reduced glutathione via ABC system
   ATP [cytoplasm] + glutathione [cytoplasm] + H2O [cytoplasm] -> ADP [cytoplasm] + glutathione [vacuole] + H+ [cytoplasm] + phosphate [cytoplasm]
   Genes: YCF1 [YDR135C]

512. glutathione transport (reversible)
   glutathione [vacuole] -> glutathione [cytoplasm]
   Genes: YCF1 [YDR135C] or BPT1 [YLL015W]

513. glutathione transport
   glutathione [cytoplasm] -> glutathione [vacuole]
   Genes: YCF1 [YDR135C] or BPT1 [YLL015W]

514. Glutathione S-transferase 1 (EC 2.5.1.18) (GST-I)
   glutathione + RX -> HX + R-S-glutathione  (cytoplasm)
   Genes: GTO3 [YMR251W]

515. Glutathione S-transferase 1 (EC 2.5.1.18) (GST-I) (reversible)
   HX + R-S-glutathione -> glutathione + RX  (cytoplasm)
   Genes: GTO3 [YMR251W]

516. glutathione transport
   glutathione [cytoplasm] -> glutathione [endoplasmic reticulum]

517. glutathione transport (reversible)
   glutathione [endoplasmic reticulum] -> glutathione [cytoplasm]

518. Glutathione-specific gamma-glutamylcyclotransferase (Gamma-GCG) (EC 4.3.2.-) (No1)
   glutathione + 9.4805e-08 prot_A0A109UZU5 -> L-cysteinylglycine + 5-oxo-L-proline  (cytoplasm)
   Genes: GCG1 [A0A109UZU5_9SACH]

519. glycogen vacuolar 'transport' via autophagy
   glycogen [cytoplasm] -> glycogen [vacuole]

520. GTP/GDP translocase
   GDP [mitochondrion] + GTP [cytoplasm] + H+ [cytoplasm] -> GDP [cytoplasm] + GTP [mitochondrion] + H+ [mitochondrion]
   Genes: GGC1 [A0A0X8HWZ4_9SACH]

521. inositol transport
   H+ [extracellular] + myo-inositol [extracellular] -> H+ [cytoplasm] + myo-inositol [cytoplasm]
   Genes: ITR1 [YDR497C] or ITR2 [A0A109UZ76_9SACH]

522. myo-inositol transport, cytoplasm-ER membrane
   myo-inositol [cytoplasm] -> myo-inositol [endoplasmic reticulum membrane]

523. myo-inositol transport, cytoplasm-ER membrane (reversible)
   myo-inositol [endoplasmic reticulum membrane] -> myo-inositol [cytoplasm]

524. myo-Inositol:oxygen oxidoreductase, EC 1.13.99.1
   myo-inositol + oxygen -> H+ + H2O + D-glucuronate  (cytoplasm)
   Genes: AW171_hschr53437 [A0A0X8HU64_9SACH]

525. iron (II) transport
   iron(2+) [extracellular] -> iron(2+) [cytoplasm]
   Genes: FET3 [A0A0X8HRP6_9SACH]

526. L-cystine transport
   H+ [vacuole] + L-cystine [vacuole] -> H+ [cytoplasm] + L-cystine [cytoplasm]
   Genes: ERS1 [A0A0X8HW34_9SACH]

527. NAD transport
   NAD [cytoplasm] -> NAD [mitochondrion]
   Genes: YEA6 [YEL006W] or AW171_hschr42641 [A0A0X8HSP1_9SACH]

528. NAD transport
   dAMP [mitochondrion] + NAD [cytoplasm] -> dAMP [cytoplasm] + NAD [mitochondrion]
   Genes: AW171_hschr42641 [A0A0X8HSP1_9SACH]

529. NAD transport
   AMP [mitochondrion] + NAD [cytoplasm] -> AMP [cytoplasm] + NAD [mitochondrion]
   Genes: AW171_hschr42641 [A0A0X8HSP1_9SACH]

530. NAD transport
   dGMP [mitochondrion] + NAD [cytoplasm] -> dGMP [cytoplasm] + NAD [mitochondrion]
   Genes: AW171_hschr42641 [A0A0X8HSP1_9SACH]

531. phosphate transport
   H+ [extracellular] + phosphate [extracellular] -> H+ [cytoplasm] + phosphate [cytoplasm]
   Genes: AW171_hschr31425 [A0A109UW06_9SACH] or PHO90 [YJL198W] or PHO84 [A0A0X8HRW1_9SACH] or PHO91 [YNR013C]

532. phosphate transport
   H+ [cytoplasm] + phosphate [cytoplasm] -> H+ [mitochondrion] + phosphate [mitochondrion]
   Genes: MIR1 [A0A0X8HT66_9SACH]

533. S-adenosyl-L-methionine transport
   H+ [extracellular] + S-adenosyl-L-methionine [extracellular] -> H+ [cytoplasm] + S-adenosyl-L-methionine [cytoplasm]
   Genes: SAM3 [YPL274W]

534. S-methylmethionine permease
   H+ [extracellular] + S-methyl-L-methionine [extracellular] -> H+ [cytoplasm] + S-methyl-L-methionine [cytoplasm]
   Genes: MMP1 [YLL061W]

535. sodium proton antiporter
   H+ [extracellular] + sodium [cytoplasm] -> H+ [cytoplasm] + sodium [extracellular]
   Genes: NHX1 [A0A109UZV0_9SACH] or NHA1 [A0A120K146_9SACH]

536. sulfate uniport
   sulphate [extracellular] -> sulphate [cytoplasm]
   Genes: SUL1 [YBR294W] or SUL2 [A0A109UX44_9SACH]

537. thiamine transport
   H+ [extracellular] + thiamine [extracellular] -> H+ [cytoplasm] + thiamine [cytoplasm]
   Genes: THI7 [YLR237W] or NRT1 [YOR071C] or AW171_hschr63989 [A0A120K2M3_9SACH]

538. thiaminase
   H2O + thiamine -> 4-amino-5-hydroxymethyl-2-methylpyrimidine + 5-(2-hydroxyethyl)-4-methylthiazole + H+  (cytoplasm)

539. UDPgalactose transport
   UDP-D-galactose [cytoplasm] -> UDP-D-galactose [Golgi]
   Genes: HUT1 [A0A109UXI4_9SACH]

540. uracil transport
   H+ [extracellular] + uracil [extracellular] -> H+ [cytoplasm] + uracil [cytoplasm]
   Genes: FUR4 [YBR021W]

541. yUMP synthetase, EC 5.4.99.-, 5.4.99.25, 5.4.99.44, 5.4.99.45
   ribose-5-phosphate + uracil -> H2O + pseudouridine 5'-phosphate  (cytoplasm)
   Genes: DEG1 [A0A109V063_9SACH] or PUS4 [A0A120K240_9SACH] or PUS1 [A0A109UZJ5_9SACH]

542. yUMP synthetase (reversible), EC 5.4.99.-, 5.4.99.25, 5.4.99.44, 5.4.99.45
   H2O + pseudouridine 5'-phosphate -> ribose-5-phosphate + uracil  (cytoplasm)
   Genes: DEG1 [A0A109V063_9SACH] or PUS4 [A0A120K240_9SACH] or PUS1 [A0A109UZJ5_9SACH]

543. pyrimidine-nucleoside phosphorylase (uracil) (reversible)
   alpha-D-ribose 1-phosphate(2-) + uracil -> phosphate + uridine  (cytoplasm)

544. pyrimidine-nucleoside phosphorylase (uracil)
   phosphate + uridine -> alpha-D-ribose 1-phosphate(2-) + uracil  (cytoplasm)

545. uridine transport
   H+ [extracellular] + uridine [extracellular] -> H+ [cytoplasm] + uridine [cytoplasm]
   Genes: AW171_hschr228 [A0A120K0N5_9SACH]

546. UTP transport
   FMN [mitochondrion] + H+ [cytoplasm] + UMP [mitochondrion] + UTP [cytoplasm] -> FMN [cytoplasm] + H+ [mitochondrion] + UMP [cytoplasm] + UTP [mitochondrion]
   Genes: RIM2 [A0A0X8HSX4_9SACH]

547. UTP/UMP antiport
   2 H+ [cytoplasm] + UMP [mitochondrion] + UTP [cytoplasm] -> 2 H+ [mitochondrion] + UMP [cytoplasm] + UTP [mitochondrion]
   Genes: RIM2 [A0A0X8HSX4_9SACH]

548. water diffusion
   H2O [extracellular] -> H2O [cytoplasm]
   Genes: AW171_hschr42688 [A0A0X8HSR2_9SACH]

549. 4-amino-5-hydroxymethyl-2-methylpyrimidine synthetase
   5'-phosphoribosyl-5-aminoimidazole + 2 H+ -> 4-amino-5-hydroxymethyl-2-methylpyrimidine + glycolaldehyde + phosphate  (cytoplasm)
   Genes: THI5 [YFL058W]

550. 5'-nucleotidase (AMP)
   AMP + H2O -> adenosine + phosphate  (cytoplasm)

551. acetylcarnitine transport
   O-acetylcarnitine [peroxisome] -> O-acetylcarnitine [cytoplasm]

552. carnithine-acetylcarnithine carrier
   (R)-carnitine [mitochondrion] + O-acetylcarnitine [cytoplasm] -> (R)-carnitine [cytoplasm] + O-acetylcarnitine [mitochondrion]
   Genes: CRC1 [A0A120K2H6_9SACH]

553. carnitine transport
   (R)-carnitine [cytoplasm] -> (R)-carnitine [peroxisome]

554. carnitine-acetylcarnitine carrier
   (R)-carnitine [cytoplasm] + O-acetylcarnitine [peroxisome] -> (R)-carnitine [peroxisome] + O-acetylcarnitine [cytoplasm]

555. O-acetylcarnintine transport into mitochondria
   O-acetylcarnitine [cytoplasm] -> O-acetylcarnitine [mitochondrion]
   Genes: CRC1 [A0A120K2H6_9SACH]

556. L-carnitine transport (reversible)
   (R)-carnitine [cytoplasm] -> (R)-carnitine [extracellular]
   Genes: AGP2 [A0A109UWH3_9SACH]

557. L-carnitine transport
   (R)-carnitine [extracellular] -> (R)-carnitine [cytoplasm]
   Genes: AGP2 [A0A109UWH3_9SACH]

558. ADP transport
   ADP [cytoplasm] -> ADP [nucleus]

559. ADP transport
   ADP [cytoplasm] -> ADP [endoplasmic reticulum]

560. AMP transport
   AMP [nucleus] -> AMP [cytoplasm]

561. ATP diffusion
   ATP [cytoplasm] -> ATP [nucleus]

562. ATP transport
   ATP [cytoplasm] -> ATP [endoplasmic reticulum]

563. bicarbonate formation
   CO2 + H2O -> bicarbonate + H+  (mitochondrion)

564. bicarbonate formation (reversible)
   bicarbonate + H+ -> CO2 + H2O  (mitochondrion)

565. bicarbonate formation
   CO2 + H2O -> bicarbonate + H+  (nucleus)

566. bicarbonate formation (reversible)
   bicarbonate + H+ -> CO2 + H2O  (nucleus)

567. bicarbonate transport (reversible)
   bicarbonate [nucleus] -> bicarbonate [cytoplasm]

568. bicarbonate transport
   bicarbonate [cytoplasm] -> bicarbonate [nucleus]

569. ATP:L-threonyl,bicarbonate adenylyltransferase (No1)
   ATP + bicarbonate + L-threonine + 1.1384e-05 prot_A0A0X8HUN5 -> diphosphate + H2O + L-Threonylcarbamoyladenylate  (cytoplasm)
   Genes: SUA5 [A0A0X8HUN5_9SACH]

570. bicarbonate formation (reversible) (No1)
   bicarbonate + H+ + 1.382e-10 prot_A0A109UWZ5 -> CO2 + H2O  (cytoplasm)
   Genes: NCE103 [A0A109UWZ5_9SACH]

571. bicarbonate formation
   CO2 + H2O -> bicarbonate + H+  (extracellular)

572. bicarbonate formation (reversible)
   bicarbonate + H+ -> CO2 + H2O  (extracellular)

573. chorismate pyruvate lyase
   chorismate -> 4-hydroxybenzoate + pyruvate  (cytoplasm)

574. CMP nucleosidase
   CMP + H2O -> cytosine + ribose-5-phosphate  (cytoplasm)

575. CO2 transport
   CO2 [cytoplasm] -> CO2 [endoplasmic reticulum]

576. CO2 transport
   CO2 [nucleus] -> CO2 [cytoplasm]

577. CO2 transport
   CO2 [cytoplasm] -> CO2 [peroxisome]

578. CO2 transport
   CO2 [cytoplasm] -> CO2 [mitochondrion]

579. CO2 transport
   CO2 [cytoplasm] -> CO2 [extracellular]

580. coenzyme A transport
   CoA [cytoplasm] -> CoA [endoplasmic reticulum]

581. coenzyme A transport
   CoA [cytoplasm] -> CoA [nucleus]

582. coenzyme A transport
   CoA [peroxisome] -> CoA [cytoplasm]

583. cytidylate kinase (CMP)
   ATP + CMP -> ADP + CDP  (cytoplasm)

584. CDP transport
   CDP [cytoplasm] -> CDP [nucleus]

585. CDP transport (reversible)
   CDP [nucleus] -> CDP [cytoplasm]

586. CDP transport, cytoplasm-ER membrane
   CDP [cytoplasm] -> CDP [endoplasmic reticulum membrane]

587. CDP transport, cytoplasm-ER membrane (reversible)
   CDP [endoplasmic reticulum membrane] -> CDP [cytoplasm]

588. ATP deamination
   ATP + H+ + H2O -> ammonium + ITP  (cytoplasm)

589. ADP deamination
   ADP + H+ + H2O -> ammonium + IDP  (cytoplasm)

590. deoxyadenosine transport
   2'-deoxyadenosine [extracellular] -> 2'-deoxyadenosine [cytoplasm]

591. deoxycytidine transport
   deoxycytidine [extracellular] -> deoxycytidine [cytoplasm]

592. deoxyguanosine transport
   2'-deoxyguanosine [extracellular] -> 2'-deoxyguanosine [cytoplasm]

593. deoxyinosine transport
   2'-deoxyinosine [extracellular] -> 2'-deoxyinosine [cytoplasm]

594. deoxyuridine transport
   2'-deoxyuridine [extracellular] -> 2'-deoxyuridine [cytoplasm]
   Genes: AW171_hschr228 [A0A120K0N5_9SACH]

595. deoxyuridine kinase (ATP:deoxyuridine)
   2'-deoxyuridine + ATP -> ADP + dUMP + H+  (cytoplasm)

596. 5'-nucleotidase (dUMP)
   dUMP + H2O -> 2'-deoxyuridine + phosphate  (cytoplasm)

597. dUMP transport
   dUMP [cytoplasm] -> dUMP [nucleus]

598. dUMP transport (reversible)
   dUMP [nucleus] -> dUMP [cytoplasm]

599. dephospho-CoA kinase
   3'-dephospho-CoA + ATP -> ADP + CoA + H+  (cytoplasm)

600. dihydroneopterin triphosphate pyrophosphatase
   7,8-dihydroneopterin 3'-triphosphate + H2O -> 7,8-dihydroneopterin 3'-phosphate + diphosphate + H+  (cytoplasm)

601. dihydroneopterin monophosphate dephosphorylase (No1)
   7,8-dihydroneopterin 3'-phosphate + H2O + 7.2527e-08 prot_A0A120K2J4 -> 7,8-dihydroneopterin + phosphate  (cytoplasm)
   Genes: GET3 [A0A120K2J4_9SACH]

602. dhnpt transport
   7,8-dihydroneopterin [cytoplasm] -> 7,8-dihydroneopterin [mitochondrion]

603. dhnpt transport (reversible)
   7,8-dihydroneopterin [mitochondrion] -> 7,8-dihydroneopterin [cytoplasm]

604. diphosphate transport
   diphosphate [cytoplasm] -> diphosphate [peroxisome]

605. FMN adenylyltransferase
   ATP + FMN + H+ -> diphosphate + FAD  (mitochondrion)
   Genes: FAD1 [A0A120K177_9SACH]

606. formate transport
   formate [mitochondrion] -> formate [cytoplasm]

607. formate transport (reversible)
   formate [cytoplasm] -> formate [extracellular]
   Genes: AQR1 [YNL065W]

608. formate transport
   formate [extracellular] -> formate [cytoplasm]
   Genes: AQR1 [YNL065W]

609. fructose-1-phosphate kinase
   ATP + D-fructose 1-phosphate -> ADP + D-fructose 1,6-bisphosphate + H+  (cytoplasm)

610. GDP transport
   GDP [Golgi] -> GDP [cytoplasm]

611. GDP transport
   GDP [cytoplasm] -> GDP [nucleus]

612. guanosine transport
   guanosine [extracellular] -> guanosine [cytoplasm]

613. guanosine kinase
   ATP + guanosine -> ADP + GMP + H+  (cytoplasm)

614. guanosine transport
   guanosine [cytoplasm] -> guanosine [mitochondrion]

615. H+ diffusion
   H+ [extracellular] -> H+ [cytoplasm]

616. H+ diffusion
   H+ [cytoplasm] -> H+ [endoplasmic reticulum]

617. H+ diffusion
   H+ [cytoplasm] -> H+ [Golgi]

618. H+ diffusion
   H+ [cytoplasm] -> H+ [lipid particle]

619. H+ diffusion
   H+ [cytoplasm] -> H+ [nucleus]

620. H+ diffusion
   H+ [cytoplasm] -> H+ [peroxisome]

621. H+ diffusion
   H+ [cytoplasm] -> H+ [vacuole]

622. hydrogen peroxide transport
   hydrogen peroxide [cytoplasm] -> hydrogen peroxide [nucleus]

623. inosine transport
   inosine [extracellular] -> inosine [cytoplasm]

624. insosine kinase
   ATP + inosine -> ADP + H+ + IMP  (cytoplasm)

625. L-1-pyrroline-3-hydroxy-5-carboxylate spontaneous conversion to L-4-hydroxyglutamate semialdehyde
   1-pyrroline-3-hydroxy-5-carboxylic acid + H+ + H2O -> L-4-hydroxyglutamic semialdehyde  (mitochondrion)

626. L-2-amino-3-oxobutanoate decarboxylation (spontaneous)
   H+ + L-2-amino-3-oxobutanoate -> aminoacetone + CO2  (cytoplasm)

627. Aminoacetone:oxygen oxidoreductase(deaminating)(flavin-containing)
   aminoacetone + H2O + oxygen -> ammonium + hydrogen peroxide + methylglyoxal  (cytoplasm)

628. L-carnitine transport
   (R)-carnitine [mitochondrion] -> (R)-carnitine [cytoplasm]
   Genes: CRC1 [A0A120K2H6_9SACH]

629. L-isoleucine transport
   L-isoleucine [mitochondrion] -> L-isoleucine [cytoplasm]

630. L-isoleucine transport
   H+ [vacuole] + L-isoleucine [cytoplasm] -> H+ [cytoplasm] + L-isoleucine [vacuole]
   Genes: AVT1 [A0A109V0C4_9SACH]

631. L-isoleucine transport (reversible)
   H+ [cytoplasm] + L-isoleucine [cytoplasm] -> H+ [extracellular] + L-isoleucine [extracellular]
   Genes: BAP2 [YBR068C] or TAT1 [YBR069C] or AGP1 [YCL025C] or BAP3 [YDR046C] or GAP1 [YKR039W]

632. L-isoleucine transport
   H+ [extracellular] + L-isoleucine [extracellular] -> H+ [cytoplasm] + L-isoleucine [cytoplasm]
   Genes: BAP2 [YBR068C] or TAT1 [YBR069C] or AGP1 [YCL025C] or BAP3 [YDR046C] or GAP1 [YKR039W]

633. NADPH transport
   NADPH [cytoplasm] -> NADPH [endoplasmic reticulum]

634. NH3 transport
   ammonium [cytoplasm] -> ammonium [mitochondrion]

635. NMN transport
   NMN [extracellular] -> NMN [cytoplasm]

636. NMN transport
   NMN [cytoplasm] -> NMN [nucleus]

637. NMN transport (reversible)
   NMN [nucleus] -> NMN [cytoplasm]

638. NMN transport
   NMN [cytoplasm] -> NMN [peroxisome]

639. NMN transport (reversible)
   NMN [peroxisome] -> NMN [cytoplasm]

640. O2 transport
   oxygen [cytoplasm] -> oxygen [endoplasmic reticulum]

641. O2 transport
   oxygen [cytoplasm] -> oxygen [mitochondrion]

642. O2 transport
   oxygen [extracellular] -> oxygen [cytoplasm]

643. O2 transport
   oxygen [cytoplasm] -> oxygen [peroxisome]

644. oxidized glutathione uniport
   glutathione disulfide [extracellular] -> glutathione disulfide [cytoplasm]
   Genes: OPT1 [A0A109UYV3_9SACH]

645. phosphate transport
   phosphate [cytoplasm] -> phosphate [vacuole]
   Genes: PHO91 [YNR013C]

646. pyrimidine phosphatase
   5-amino-6-(5-phosphoribitylamino)uracil + H2O -> 5-amino-6-(D-ribitylamino)uracil + phosphate  (cytoplasm)

647. pyrophosphate transport
   diphosphate [cytoplasm] -> diphosphate [mitochondrion]

648. riboflavin transport
   riboflavin [extracellular] -> riboflavin [cytoplasm]
   Genes: AW171_hschr42536 [A0A0X8HSI4_9SACH]

649. ribose transporter
   D-ribose [extracellular] -> D-ribose [cytoplasm]
   Genes: HXT7 [YDR342C] or HXT4 [YHR092C]

650. thiamin phosphatase
   H2O + TMP -> phosphate + thiamine  (cytoplasm)
   Genes: DIA3 [YDL024C]

651. thiamine-phosphate kinase
   ATP + TMP -> ADP + TDP  (cytoplasm)

652. water diffusion
   H2O [cytoplasm] -> H2O [endoplasmic reticulum]
   Genes: AW171_hschr42688 [A0A0X8HSR2_9SACH]

653. water diffusion
   H2O [cytoplasm] -> H2O [Golgi]

654. water diffusion
   H2O [cytoplasm] -> H2O [mitochondrion]

655. water diffusion
   H2O [cytoplasm] -> H2O [nucleus]

656. water diffusion
   H2O [cytoplasm] -> H2O [peroxisome]

657. water diffusion
   H2O [cytoplasm] -> H2O [vacuole]

658. xanthosine transport
   xanthosine [extracellular] -> xanthosine [cytoplasm]

659. coenzyme A: cytoplasm to LP
   CoA [cytoplasm] -> CoA [lipid particle]

660. proton leak
   H+ [cytoplasm] -> H+ [mitochondrion]

661. H+ transport, cytoplasm-ER membrane
   H+ [cytoplasm] -> H+ [endoplasmic reticulum membrane]

662. H2O transport, cytoplasm-ER membrane
   H2O [cytoplasm] -> H2O [endoplasmic reticulum membrane]
   Genes: AW171_hschr42688 [A0A0X8HSR2_9SACH]

663. CO2 transport, cytoplasm-ER membrane
   CO2 [cytoplasm] -> CO2 [endoplasmic reticulum membrane]

664. coenzyme A transport, cytoplasm-ER membrane
   CoA [cytoplasm] -> CoA [endoplasmic reticulum membrane]

665. NADPH transport, cytoplasm-ER membrane
   NADPH [cytoplasm] -> NADPH [endoplasmic reticulum membrane]

666. O2 transport, cytoplasm-ER membrane
   oxygen [cytoplasm] -> oxygen [endoplasmic reticulum membrane]

667. NADH transport, cytoplasm-ER membrane
   NADH [cytoplasm] -> NADH [endoplasmic reticulum membrane]

668. NAD transport, cytoplasm-ER membrane
   NAD [cytoplasm] -> NAD [endoplasmic reticulum membrane]

669. diphosphate transport, cytoplasm-ER membrane
   diphosphate [cytoplasm] -> diphosphate [endoplasmic reticulum membrane]

670. phosphate transport, cytoplasm-ER membrane
   phosphate [cytoplasm] -> phosphate [endoplasmic reticulum membrane]

671. CMP transport, cytoplasm-ER membrane
   CMP [cytoplasm] -> CMP [endoplasmic reticulum membrane]

672. ATP transport, cytoplasm-ER membrane
   ATP [cytoplasm] -> ATP [endoplasmic reticulum membrane]

673. AMP transport, cytoplasm-ER membrane
   AMP [cytoplasm] -> AMP [endoplasmic reticulum membrane]

674. NADPH transport, cytoplasm-lipid particle
   NADPH [cytoplasm] -> NADPH [lipid particle]

675. ATP transport, cytoplasm-lipid particle
   ATP [cytoplasm] -> ATP [lipid particle]

676. AMP transport, cytoplasm-lipid particle
   AMP [cytoplasm] -> AMP [lipid particle]

677. diphosphate transport, cytoplasm-lipid particle
   diphosphate [cytoplasm] -> diphosphate [lipid particle]

678. H2O transport, cytoplasm-lipid particle
   H2O [cytoplasm] -> H2O [lipid particle]

679. ATP transport, cytoplasm-cell envelope
   ATP [cytoplasm] -> ATP [cell envelope]

680. ADP transport, cytoplasm-cell envelope
   ADP [cytoplasm] -> ADP [cell envelope]

681. H+ transport, cytoplasm-cell envelope
   H+ [cytoplasm] -> H+ [cell envelope]

682. H2O transport, cytoplasm-cell envelope
   H2O [cytoplasm] -> H2O [cell envelope]
   Genes: AW171_hschr42688 [A0A0X8HSR2_9SACH]

683. phosphate transport, cytoplasm-cell envelope
   phosphate [cytoplasm] -> phosphate [cell envelope]
   Genes: AW171_hschr31425 [A0A109UW06_9SACH] or PHO90 [YJL198W] or PHO84 [A0A0X8HRW1_9SACH]

684. H2O transport, cytoplasm-vacuolar membrane
   H2O [cytoplasm] -> H2O [vacuolar membrane]

685. phosphate transport, cytoplasm-vacuolar membrane
   phosphate [cytoplasm] -> phosphate [vacuolar membrane]
   Genes: PHO91 [YNR013C]

686. H+ transport, cytoplasm-vacuolar membrane
   H+ [cytoplasm] -> H+ [vacuolar membrane]

687. ATP transport, cytoplasm-vacuolar membrane
   ATP [cytoplasm] -> ATP [vacuolar membrane]

688. ADP transport, cytoplasm-vacuolar membrane
   ADP [cytoplasm] -> ADP [vacuolar membrane]

689. carbon dioxide transport, cytoplasm-vacuolar membrane
   CO2 [cytoplasm] -> CO2 [vacuolar membrane]

690. H2O transport, cytoplasm-Golgi membrane
   H2O [cytoplasm] -> H2O [Golgi membrane]

691. phosphate transport, cytoplasm-Golgi membrane
   phosphate [cytoplasm] -> phosphate [Golgi membrane]

692. H+ transport, cytoplasm-Golgi membrane
   H+ [cytoplasm] -> H+ [Golgi membrane]

693. carbon dioxide transport, cytoplasm-Golgi membrane
   CO2 [cytoplasm] -> CO2 [Golgi membrane]

694. ATP transport, cytoplasm-Golgi membrane
   ATP [cytoplasm] -> ATP [Golgi membrane]

695. ADP transport, cytoplasm-Golgi membrane
   ADP [cytoplasm] -> ADP [Golgi membrane]

696. H2O transport, cytoplasm-mitochondrial membrane
   H2O [cytoplasm] -> H2O [mitochondrial membrane]

697. carbon dioxide transport, cytoplasm-mitochondrial membrane
   CO2 [cytoplasm] -> CO2 [mitochondrial membrane]

698. coenzyme A transport, mitochondrial membrane-cytoplasm
   CoA [mitochondrial membrane] -> CoA [cytoplasm]
   Genes: LEU5 [A0A0X8HVP0_9SACH]

699. phosphate transport, ER-ER membrane
   phosphate [endoplasmic reticulum] -> phosphate [endoplasmic reticulum membrane]

700. H+ transport, mitochondrion-mitochondrial membrane
   H+ [mitochondrion] -> H+ [mitochondrial membrane]

701. CMP transport, mitochondrion-mitochondrial membrane
   CMP [mitochondrion] -> CMP [mitochondrial membrane]
   Genes: RIM2 [A0A0X8HSX4_9SACH]

702. phosphate transport, mitochondrion-mitochondrial membrane
   phosphate [mitochondrion] -> phosphate [mitochondrial membrane]
   Genes: MIR1 [A0A0X8HT66_9SACH]

703. diphosphate transport, mitochondrion-mitochondrial membrane
   diphosphate [mitochondrion] -> diphosphate [mitochondrial membrane]

704. non-growth associated maintenance reaction
   ATP + H2O -> ADP + H+ + phosphate  (cytoplasm)

705. phytosphingosine [endoplasmic reticulum] SLIME rxn
   phytosphingosine [endoplasmic reticulum] -> 0.317513 long-chain base backbone [endoplasmic reticulum] + 0.284483 C18:0 chain [cytoplasm]

706. long-chain base transport
   long-chain base backbone [endoplasmic reticulum] -> long-chain base backbone [cytoplasm]

707. lipid chain pseudoreaction
   0.00472372 C16:0 chain + 0.0138631 C16:1 chain + 0.00132398 C18:0 chain + 0.00508639 C18:1 chain -> lipid chain  (cytoplasm)

708. lipid pseudoreaction - merge
   lipid backbone + lipid chain -> lipid  (cytoplasm)